# Protein modification > phosphorylation > TKL protein kinase superfamily > protein kinase (LRR-XIV)

Organism: Selaginella moellendorffii
Source: MapMan bin assignment (PLAZA 5.0)

Genes assigned to this bin (2):
- SMO141G0253
- SMO228G0150

Identifier: 18.4.1.14
Parent bin: Protein modification > phosphorylation > TKL protein kinase superfamily
